Purine nucleoside salvage in Planctopirus limnophila DSM 3776

Class: Purine metabolism. Proteins placed by automatic annotation (unreviewed entries).

Other members. Genes: Plim_2216 (D5SMY7)
